A KEGG organism pathway
Organism: Chlorobaculum tepidum (Prokaryotes > Bacteria > Chlorobiota > Chlorobaculum)
Projected from a reference pathway through KEGG orthologs, so not all of it need apply to this organism.

[Genes]
* ogg (CT0996): 8-oxoguanine DNA glycosylase [K03660; EC 3.2.2.-, 4.2.99.18]
* nth (CT1710): endonuclease III [K10773; EC 3.2.2.-, 4.2.99.18]
* CT1162: A/G-specific adenine glycosylase [K03575; EC 3.2.2.31]
* 3mg (CT1853): DNA-3-methyladenine glycosylase [K03652; EC 3.2.2.21]
* CT0206: DNA polymerase [K21929; EC 3.2.2.27]
* xth (CT2136): AP Xth family endonuclease [K01142; EC 3.1.11.2]
* nfo (CT0316): endonuclease IV [K01151; EC 3.1.21.2]
* polA (CT1667): DNA polymerase I [K02335; EC 2.7.7.7]
* recJ (CT0360): single-stranded-DNA-specific exonuclease RecJ [K07462; EC 3.1.-.-]
* lig (CT0457): NAD-dependent DNA ligase [K01972; EC 6.5.1.2]

Name of this pathway: Base excision repair - Chlorobaculum tepidum
KEGG pathway cte03410
Class: Genetic Information Processing > Replication and repair
